L-arginine biosynthesis in Peltaster fructicola

Class: Amino-acid biosynthesis. Proteins placed by automatic annotation (unreviewed entries).

Sub-pathway: L-arginine from L-ornithine and carbamoyl phosphate
Step 3 of 3: argininosuccinate lyase (EC 4.3.2.1). Genes: AMS68_002990 (A0A6H0XRY7)
  2-(N(omega)-L-arginino)succinate = fumarate + L-arginine [RHEA:24020]

Sub-pathway: N(2)-acetyl-L-ornithine from L-glutamate
Step 1 of 4: amino-acid N-acetyltransferase (EC 2.3.1.1). Genes: AMS68_006764 (A0A6H0Y2L9)
  L-glutamate + acetyl-CoA = N-acetyl-L-glutamate + CoA + H(+) [RHEA:24292]
Step 1 of 4: amino-acid N-acetyltransferase (EC 2.3.1.1); glutamate N-acetyltransferase (EC 2.3.1.35). Genes: AMS68_003930 (A0A6H0XUK8)
  L-glutamate + acetyl-CoA = N-acetyl-L-glutamate + CoA + H(+) [RHEA:24292]
  N(2)-acetyl-L-ornithine + L-glutamate = N-acetyl-L-glutamate + L-ornithine [RHEA:15349]
Step 2 of 4: acetylglutamate kinase (EC 2.7.2.8). Genes: AMS68_006592 (A0A6H0Y2C8)
  N-acetyl-L-glutamate + ATP = N-acetyl-L-glutamyl 5-phosphate + ADP [RHEA:14629]

Not placed at a step:
Other members. Genes: AMS68_001092 (A0A6H0XLR8), AMS68_003214 (A0A6H0XSF7)
